A KEGG organism pathway
Organism: Microtus oregoni (creeping vole) (Eukaryotes > Animals > Mammals > Rodents)
Projected from a reference pathway through KEGG orthologs, so not all of it need apply to this organism.

[Genes]
121432309: cullin-4B-like [K10609]
121432494: elongin-C [K03872]
Birc6 (121432966): baculoviral IAP repeat-containing protein 6 isoform X1 [K10586; EC 2.3.2.23]
121432999: F-box protein 4 [K10291]
121433094: ubiquitin-conjugating enzyme E2 L3 [K04552; EC 2.3.2.23]
Skp2 (121433099): S-phase kinase-associated protein 2 isoform X1 [K03875]
Cul1 (121433638): cullin-1 [K03347]
121433705: ubiquitin-conjugating enzyme E2 D [K06689; EC 2.3.2.23]
Ube2ql1 (121433722): ubiquitin-conjugating enzyme E2Q-like protein 1 [K10582; EC 2.3.2.23]
Trim32 (121433775): E3 ubiquitin-protein ligase TRIM32 [K10607; EC 2.3.2.27]
Cdc26 (121433835): anaphase-promoting complex subunit CDC26 [K03359]
Nhlrc1 (121433927): E3 ubiquitin-protein ligase NHLRC1 [K10602; EC 2.3.2.27]
121434872: ubiquitin-40S ribosomal protein S27a-like [K02977]
Ube2g2 (121435167): ubiquitin-conjugating enzyme E2 G2 [K04555; EC 2.3.2.23]
Aire (121435533): autoimmune regulator isoform X1 [K10603]
Socs3 (121435989): suppressor of cytokine signaling 3 [K04696]
Smurf2 (121436046): E3 ubiquitin-protein ligase SMURF2 [K04678; EC 2.3.2.26]
Cdc27 (121436111): cell division cycle protein 27 homolog isoform X1 [K03350]
Ube2o (121436151): (E3-independent) E2 ubiquitin-conjugating enzyme isoform X1 [K10581; EC 2.3.2.24]
Ubr5 (121437583): E3 ubiquitin-protein ligase UBR5 isoform X1 [K10593; EC 2.3.2.26]
Ddb2 (121437671): DNA damage-binding protein 2 [K10140]
121437682: DNA damage-binding protein 2 [K10140]
Pias3 (121438023): E3 SUMO-protein ligase PIAS3 isoform X1 [K16064; EC 2.3.2.-]
Ube4a (121438255): ubiquitin conjugation factor E4 A [K10596; EC 2.3.2.27]
Cul5 (121438270): cullin-5 isoform X1 [K10612]
Ube2q2 (121438282): ubiquitin-conjugating enzyme E2 Q2 isoform X1 [K10582; EC 2.3.2.23]
Cbl (121438406): E3 ubiquitin-protein ligase CBL isoform X1 [K04707; EC 2.3.2.27]
Pias2 (121438760): E3 SUMO-protein ligase PIAS2 isoform X1 [K16063; EC 2.3.2.-]
Nedd4l (121438846): E3 ubiquitin-protein ligase NEDD4-like isoform X1 [K13305; EC 2.3.2.26]
121439044: ubiquitin-conjugating enzyme E2 L3 [K04552; EC 2.3.2.23]
121439127: ubiquitin/ISG15-conjugating enzyme E2 L6 [K04553; EC 2.3.2.23]
Ube2e3 (121439284): ubiquitin-conjugating enzyme E2 E3 [K20217; EC 2.3.2.23]
Uba3 (121439310): NEDD8-activating enzyme E1 catalytic subunit isoform X1 [K10686; EC 6.2.1.64]
Ube2l6 (121439338): ubiquitin/ISG15-conjugating enzyme E2 L6 isoform X1 [K04553; EC 2.3.2.23]
Xiap (121439471): E3 ubiquitin-protein ligase XIAP [K04725; EC 2.3.2.27]
Cul4b (121439485): cullin-4B isoform X1 [K10609]
121439825: F-box and leucine-rich repeat protein 1 (S-phase kinase-associated protein 2) [K03875]
121439861: kelch-like protein 9/13 [K10447]
Ube3c (121439951): ubiquitin-protein ligase E3C [K10589; EC 2.3.2.26]
121440482: ubiquitin-conjugating enzyme E2 D [K06689; EC 2.3.2.23]
121440550: TNF receptor-associated factor 6 [K03175; EC 2.3.2.27]
121440679: E3 ubiquitin-protein ligase NEDD4-like isoform X1 [K13305; EC 2.3.2.26]
Cul2 (121440750): cullin-2 [K03870]
121440844: ubiquitin-conjugating enzyme E2 N [K10580; EC 2.3.2.23]
Birc7 (121440885): baculoviral IAP repeat-containing protein 7 isoform X1 [K16061]
121441205: ubiquitin-conjugating enzyme E2 I [K10577]
121441222: ubiquitin-conjugating enzyme E2 L3 [K04552; EC 2.3.2.23]
Vhl (121441314): von Hippel-Lindau disease tumor suppressor [K03871]
121441653: ubiquitin-conjugating enzyme E2 A [K10573; EC 2.3.2.23]
121441694: kelch-like protein 9/13 [K10447]
121441777: ubiquitin-40S ribosomal protein S27a-like [K02977]
Fbxo2 (121441783): F-box only protein 2 [K10099]
121441790: ubiquitin conjugation factor E4 B [K10597; EC 2.3.2.27]
121442003: ubiquitin-conjugating enzyme E2 I [K10577]
121442069: ubiquitin-conjugating enzyme E2 I [K10577]
Anapc4 (121442278): anaphase-promoting complex subunit 4 isoform X1 [K03351]
Brca1 (121442452): breast cancer type 1 susceptibility protein isoform X1 [K10605; EC 2.3.2.27]
121442799: ubiquitin-conjugating enzyme E2 C [K06688; EC 2.3.2.23]
Herc3 (121443010): probable E3 ubiquitin-protein ligase HERC3 isoform X1 [K10614; EC 2.3.2.26]
121443016: ubiquitin-conjugating enzyme E2 D [K06689; EC 2.3.2.23]
121443025: anaphase-promoting complex subunit 8 [K03355]
121443059: E3 ubiquitin-protein ligase HUWE1 [K10592; EC 2.3.2.26]
121443080: midline 1 [K08285; EC 2.3.2.27]
121443253: E3 ubiquitin-protein ligase NHLRC1 [K10602; EC 2.3.2.27]
121443503: ubiquitin-conjugating enzyme E2 Q [K10582; EC 2.3.2.23]
121443509: ubiquitin-conjugating enzyme E2 C [K06688; EC 2.3.2.23]
121443588: ubiquitin-conjugating enzyme E2 I [K10577]
121443596: ubiquitin-conjugating enzyme E2 J2 [K04554; EC 2.3.2.23]
121443675: ubiquitin-conjugating enzyme E2 L3 [K04552; EC 2.3.2.23]
121443682: elongin-B [K03873]
121443689: ubiquitin-like modifier-activating enzyme 1 [K03178; EC 6.2.1.45]
121443704: elongin-B [K03873]
121443712: elongin-B [K03873]
121443714: elongin-B [K03873]
121443747: ubiquitin-like modifier-activating enzyme 1 [K03178; EC 6.2.1.45]
121444018: E3 ubiquitin-protein ligase RBX1 [K03868; EC 2.3.2.32]
121444045: anaphase-promoting complex subunit 11 [K03358]
121444303: ubiquitin-conjugating enzyme E2 L3 [K04552; EC 2.3.2.23]
121444368: ubiquitin-conjugating enzyme E2 L3 [K04552; EC 2.3.2.23]
121444458: midline 1 [K08285; EC 2.3.2.27]
121444558: F-box protein 4 [K10291]
121444615: anaphase-promoting complex subunit 11 [K03358]
Ube2a (121444720): ubiquitin-conjugating enzyme E2 A [K10573; EC 2.3.2.23]
121444910: ubiquitin-conjugating enzyme E2 Q [K10582; EC 2.3.2.23]
121445087: F-box and leucine-rich repeat protein 1 (S-phase kinase-associated protein 2) [K03875]
121445279: ubiquitin-40S ribosomal protein S27a-like [K02977]
Huwe1 (121445565): E3 ubiquitin-protein ligase HUWE1 isoform X1 [K10592; EC 2.3.2.26]
121445657: F-box and leucine-rich repeat protein 1 (S-phase kinase-associated protein 2) [K03875]
121445658: F-box and leucine-rich repeat protein 1 (S-phase kinase-associated protein 2) [K03875]
Ube3b (121445699): ubiquitin-protein ligase E3B [K10588; EC 2.3.2.26]
Ubc (121445927): polyubiquitin-C [K08770]
Anapc5 (121445984): anaphase-promoting complex subunit 5 isoform X1 [K03352]
Fbxw8 (121446023): F-box/WD repeat-containing protein 8 [K10264]
121446349: ubiquitin-40S ribosomal protein S27a [K02977]
Anapc7 (121446583): anaphase-promoting complex subunit 7 isoform X1 [K03354]
Ube2f (121446858): NEDD8-conjugating enzyme UBE2F isoform X1 [K10687; EC 2.3.2.34]
Cul3 (121446938): cullin-3 isoform X1 [K03869]
Trip12 (121447038): E3 ubiquitin-protein ligase TRIP12 isoform X1 [K10590; EC 2.3.2.26]
Wwp2 (121447050): NEDD4-like E3 ubiquitin-protein ligase WWP2 isoform X1 [K05630; EC 2.3.2.26]
121447261: ubiquitin-conjugating enzyme E2 D [K06689; EC 2.3.2.23]
Siah1 (121447388): E3 ubiquitin-protein ligase SIAH1 [K04506; EC 2.3.2.27]
Det1 (121447436): DET1 homolog isoform X1 [K10571]
Ube2u (121447879): ubiquitin-conjugating enzyme E2 U [K10584; EC 2.3.2.23]
Klhl9 (121448018): kelch-like protein 9 [K10447]
121448122: F-box protein 2 [K10099]
121448227: ubiquitin conjugation factor E4 B [K10597; EC 2.3.2.27]
Cdc20 (121448551): cell division cycle protein 20 homolog [K03363]
121448699: ubiquitin-conjugating enzyme E2 I [K10577]
121448873: elongin-B [K03873]
121448875: elongin-B [K03873]
121448876: elongin-B [K03873]
121448877: elongin-B [K03873]
121448878: elongin-B [K03873]
121448879: elongin-B [K03873]
121448880: elongin-B [K03873]
121448881: elongin-B [K03873]
121448883: elongin-B [K03873]
121448916: ubiquitin-conjugating enzyme E2 J2 [K04554; EC 2.3.2.23]
Ube2m (121449398): NEDD8-conjugating enzyme Ubc12 [K10579; EC 2.3.2.34]
Ube2s (121449427): ubiquitin-conjugating enzyme E2 S [K10583; EC 2.3.2.23]
Uba2 (121449740): SUMO-activating enzyme subunit 2 [K10685; EC 6.2.1.45]
Sae1 (121450149): SUMO-activating enzyme subunit 1 isoform X1 [K10684; EC 6.2.1.45]
Cblc (121450183): E3 ubiquitin-protein ligase CBL-C isoform X1 [K22518; EC 2.3.2.27]
Anapc16 (121450583): anaphase-promoting complex subunit 16 [K25229]
121450782: ubiquitin-conjugating enzyme E2 R [K02207; EC 2.3.2.23]
Cul7 (121450831): cullin-7 isoform X1 [K10613]
Rhobtb1 (121450945): rho-related BTB domain-containing protein 1 [K07868]
121450955: ubiquitin-conjugating enzyme E2 R [K02207; EC 2.3.2.23]
Ube2d1 (121450956): ubiquitin-conjugating enzyme E2 D1 [K06689; EC 2.3.2.23]
Herc4 (121451032): probable E3 ubiquitin-protein ligase HERC4 isoform X1 [K10615; EC 2.3.2.26]
Herc2 (121451076): E3 ubiquitin-protein ligase HERC2 [K10595; EC 2.3.2.26]
Ube2q1 (121451114): ubiquitin-conjugating enzyme E2 Q1 isoform X1 [K10582; EC 2.3.2.23]
121451121: anaphase-promoting complex subunit 12 [K03359]
121451487: baculoviral IAP repeat-containing protein 2/3 [K16060]
Wwp1 (121451494): NEDD4-like E3 ubiquitin-protein ligase WWP1 isoform X1 [K05633; EC 2.3.2.26]
Keap1 (121451759): kelch-like ECH-associated protein 1 [K10456]
121451815: baculoviral IAP repeat-containing protein 2/3 [K16060]
121452447: ubiquitin-conjugating enzyme E2 N [K10580; EC 2.3.2.23]
Fbxw7 (121452734): F-box/WD repeat-containing protein 7 isoform X1 [K10260]
121453006: ubiquitin-conjugating enzyme E2 L3 [K04552; EC 2.3.2.23]
121453125: anaphase-promoting complex subunit 8 [K03355]
Ube3a (121453370): ubiquitin-protein ligase E3A isoform X1 [K10587; EC 2.3.2.26]
121453406: ubiquitin-conjugating enzyme E2 D [K06689; EC 2.3.2.23]
121453567: elongin-B [K03873]
Btrc (121453901): F-box/WD repeat-containing protein 1A isoform X1 [K03362]
Ddb1 (121454244): DNA damage-binding protein 1 [K10610]
Syvn1 (121454249): LOW QUALITY PROTEIN: E3 ubiquitin-protein ligase synoviolin [K10601; EC 2.3.2.27]
Prpf19 (121454798): pre-mRNA-processing factor 19 [K10599; EC 2.3.2.27]
121454870: ubiquitin-conjugating enzyme E2 E [K20217; EC 2.3.2.23]
Ube2e1 (121454926): ubiquitin-conjugating enzyme E2 E1 isoform X1 [K20217; EC 2.3.2.23]
121455128: ubiquitin-conjugating enzyme E2 L3 [K04552; EC 2.3.2.23]
Cop1 (121455286): E3 ubiquitin-protein ligase COP1 isoform X1 [K10143; EC 2.3.2.27]
121455609: elongin-B [K03873]
Anapc10 (121455729): anaphase-promoting complex subunit 10 isoform X1 [K03357]
Ercc8 (121455755): DNA excision repair protein ERCC-8 isoform X1 [K10570]
Map3k1 (121455832): mitogen-activated protein kinase kinase kinase 1 [K04416; EC 2.7.11.25]
121455860: ubiquitin-conjugating enzyme E2 I [K10577]
121455938: ubiquitin-40S ribosomal protein S27a-like [K02977]
Ube2z (121456246): ubiquitin-conjugating enzyme E2 Z [K10585; EC 2.3.2.23]
Skp1 (121456270): S-phase kinase-associated protein 1 [K03094]
Ube2b (121456279): ubiquitin-conjugating enzyme E2 B [K10574; EC 2.3.2.23]
Ube2g1 (121456280): ubiquitin-conjugating enzyme E2 G1 [K10575; EC 2.3.2.23]
Trim37 (121456401): E3 ubiquitin-protein ligase TRIM37 isoform X1 [K10608; EC 2.3.2.27]
Ubb (121456703): polyubiquitin-B isoform X1 [K08770]
121457160: ubiquitin-conjugating enzyme E2 L3 [K04552; EC 2.3.2.23]
121457312: ubiquitin-conjugating enzyme E2 L3 [K04552; EC 2.3.2.23]
Rhobtb2 (121458144): rho-related BTB domain-containing protein 2 [K07868]
Ube2w (121458295): ubiquitin-conjugating enzyme E2 W [K10688; EC 2.3.2.23, 2.3.2.25]
Ube2r2 (121458326): ubiquitin-conjugating enzyme E2 R2 [K02207; EC 2.3.2.23]
Ube2j1 (121458393): ubiquitin-conjugating enzyme E2 J1 isoform X1 [K10578; EC 2.3.2.23]
Eloc (121458568): elongin-C [K03872]
121458734: ubiquitin-conjugating enzyme E2 C [K06688; EC 2.3.2.23]
121458735: ubiquitin-conjugating enzyme E2 C [K06688; EC 2.3.2.23]
Ube2n (121459183): ubiquitin-conjugating enzyme E2 N [K10580; EC 2.3.2.23]
Cdc34 (121459212): ubiquitin-conjugating enzyme E2 R1 isoform X1 [K02207; EC 2.3.2.23]
Fzr1 (121459355): fizzy-related protein homolog [K03364]
Ube2d3 (121459517): ubiquitin-conjugating enzyme E2 D3 [K06689; EC 2.3.2.23]
Rps27a (121459610): ubiquitin-40S ribosomal protein S27a [K02977]
Fancl (121459687): E3 ubiquitin-protein ligase FANCL isoform X1 [K10606; EC 2.3.2.27]
Pias4 (121459706): E3 SUMO-protein ligase PIAS4 [K16065; EC 2.3.2.27]
Ube2d4 (121459893): ubiquitin-conjugating enzyme E2 D4 isoform X1 [K06689; EC 2.3.2.23]
Anapc1 (121460067): anaphase-promoting complex subunit 1 [K03348]
Itch (121460097): E3 ubiquitin-protein ligase Itchy homolog [K05632; EC 2.3.2.26]
Ubox5 (121460116): RING finger protein 37 [K10600; EC 2.3.2.27]
Mdm2 (121460179): E3 ubiquitin-protein ligase Mdm2 [K06643; EC 2.3.2.27]
Ube2c (121460438): ubiquitin-conjugating enzyme E2 C [K06688; EC 2.3.2.23]
121460492: S-phase kinase-associated protein 1-like [K03094]
Ube2k (121460621): ubiquitin-conjugating enzyme E2 K [K04649; EC 2.3.2.23]
Rchy1 (121460710): RING finger and CHY zinc finger domain-containing protein 1 [K10144; EC 2.3.2.27]
Uba6 (121460733): ubiquitin-like modifier-activating enzyme 6 [K10699; EC 6.2.1.45]
Rbx1 (121461000): E3 ubiquitin-protein ligase RBX1 [K03868; EC 2.3.2.32]
121461499: ubiquitin-conjugating enzyme E2 L3 [K04552; EC 2.3.2.23]
Cblb (121461747): E3 ubiquitin-protein ligase CBL-B isoform X1 [K22517; EC 2.3.2.27]
121461891: ubiquitin-large subunit ribosomal protein L40e [K02927]
121462164: ubiquitin-conjugating enzyme E2 E [K20217; EC 2.3.2.23]
Cul4a (121462217): cullin-4A [K10609]
121462395: elongin-C [K03872]
121462414: ubiquitin-conjugating enzyme E2 C [K06688; EC 2.3.2.23]
Cdc16 (121462431): cell division cycle protein 16 homolog isoform X1 [K03353]
Uba52 (121462490): ubiquitin-60S ribosomal protein L40 [K02927]
121462663: ubiquitin-conjugating enzyme (huntingtin interacting protein 2) [K04649; EC 2.3.2.23]
Anapc2 (121462918): anaphase-promoting complex subunit 2 [K03349]
121462984: ubiquitin-conjugating enzyme E2 L3 [K04552; EC 2.3.2.23]
Ube2h (121463317): ubiquitin-conjugating enzyme E2 H isoform X1 [K10576; EC 2.3.2.23]
Mgrn1 (121463578): E3 ubiquitin-protein ligase MGRN1 isoform X1 [K10604; EC 2.3.2.27]
Elob (121463606): elongin-B [K03873]
Ube2i (121463657): SUMO-conjugating enzyme UBC9 [K10577]
Fbxw11 (121463665): F-box/WD repeat-containing protein 11 isoform X1 [K03362]
Anapc15 (121463686): anaphase-promoting complex subunit 15 isoform X1 [K25228]
Stub1 (121463700): E3 ubiquitin-protein ligase CHIP [K09561; EC 2.3.2.27]
Socs1 (121463807): suppressor of cytokine signaling 1 [K04694]
121464068: ubiquitin-conjugating enzyme E2 N [K10580; EC 2.3.2.23]
Anapc13 (121464313): anaphase-promoting complex subunit 13 [K12456]
Rnf7 (121464388): RING-box protein 2 isoform X1 [K10611]
Uba7 (121464409): ubiquitin-like modifier-activating enzyme 7 [K10698; EC 6.2.1.45]
Ube2l3 (121464796): ubiquitin-conjugating enzyme E2 L3 [K04552; EC 2.3.2.23]
Ppil2 (121464842): RING-type E3 ubiquitin-protein ligase PPIL2 isoform X1 [K10598; EC 5.2.1.8]
Smurf1 (121464863): E3 ubiquitin-protein ligase SMURF1 isoform X1 [K04678; EC 2.3.2.26]
121465562: elongin-B [K03873]
Traf6 (121465651): TNF receptor-associated factor 6 [K03175; EC 2.3.2.27]
121465926: ubiquitin B/C [K08770]
Pias1 (121465990): E3 SUMO-protein ligase PIAS1 isoform X1 [K04706; EC 2.3.2.-]
Nedd4 (121465993): E3 ubiquitin-protein ligase NEDD4 isoform X1 [K10591; EC 2.3.2.26]
Pml (121466108): protein PML isoform X1 [K10054; EC 2.3.2.-]
Herc1 (121466167): probable E3 ubiquitin-protein ligase HERC1 isoform X1 [K10594; EC 2.3.2.26]
Prkn (121466547): E3 ubiquitin-protein ligase parkin isoform X1 [K04556; EC 2.3.2.31]

This pathway is Ubiquitin mediated proteolysis - Microtus oregoni (creeping vole).
KEGG pathway morg04120
Class: Genetic Information Processing > Folding, sorting and degradation

Protein ubiquitination plays an important role in eukaryotic cellular processes. It mainly functions as a signal for 26S proteasome dependent protein degradation. The addition of ubiquitin to proteins being degraded is performed by a reaction cascade consisting of three enzymes, named E1 (ubiquitin activating enzyme), E2 (ubiquitin conjugating enzyme), and E3 (ubiquitin ligase). Each E3 has specificity to its substrate, or proteins to be targeted by ubiquitination. Many E3s are discovered in eukaryotes and they are classified into four types: HECT type, U-box type, single RING-finger type, and multi-subunit RING-finger type. Multi-subunit RING-finger E3s are exemplified by cullin-Rbx E3s and APC/C. They consist of a RING-finger-containing subunit (RBX1 or RBX2) that functions to bind E2s, a scaffold-like cullin molecule, adaptor proteins, and a target recognizing subunit that binds substrates.

[Related pathways]
Proteasome
